Ergothioneine biosynthesis in Streptomyces coelicoflavus

Class: Amino-acid biosynthesis. Proteins placed by automatic annotation (unreviewed entries).

Member: glutamate--cysteine ligase (EC 6.3.2.2). Genes: egtA (G3I46_37455, A0A6N9UWW0)
  L-cysteine + L-glutamate + ATP = gamma-L-glutamyl-L-cysteine + ADP + phosphate + H(+) [RHEA:13285]
Member: L-histidine N(alpha)-methyltransferase (EC 2.1.1.44). Genes: egtD (G3I46_37440, A0A6N9UWC6)
  L-histidine + 3 S-adenosyl-L-methionine = hercynine + 3 S-adenosyl-L-homocysteine + 3 H(+) [RHEA:38471]
Member: gamma-glutamyl hercynylcysteine S-oxide synthase (EC 1.14.99.50). Genes: egtB (G3I46_37450, A0A6N9V0K6)
  gamma-L-glutamyl-L-cysteine + hercynine + O2 = gamma-L-glutamyl-hercynylcysteine S-oxide + H2O [RHEA:42672]
Member: gamma-glutamyl hercynylcysteine S-oxide hydrolase (EC 3.5.1.118). Genes: egtC (G3I46_37445, A0A6N9V481)
  gamma-L-glutamyl-hercynylcysteine S-oxide + H2O = S-(hercyn-2-yl)-L-cysteine S-oxide + L-glutamate [RHEA:42684]
